Transport, extracellular in Proteiniphilum saccharofermentans
Subsystem of EMBL GEMs Proteiniphilum saccharofermentans, a genome-scale metabolic model of Proteiniphilum saccharofermentans. It holds 36 reactions and 15 genes.
The model file names no subsystems; reactions are grouped by the subsystem or pathway that their identifiers have in BiGG, VMH, KEGG or MetaCyc, so a group may be only a fragment of its pathway.

- Acetaldehyde [extracellular space] ⇌ Acetaldehyde [cytosol]. Acetaldehyde reversible transport, spontaneous (no gene).
- 2-Oxoglutarate [cytosol] + L-Malate [extracellular space] ⇌ L-Malate [cytosol] + 2-Oxoglutarate [extracellular space]. Alpha ketoglutaratemalate transporter, encoded by WP_076931765.1.
- D Arabinose [extracellular space] ⇌ D Arabinose [cytosol]. D arabinose reversible transport, no gene assigned.
- Choline [extracellular space] + H+ [extracellular space] ⇌ Choline [cytosol] + H+ [cytosol]. Choline transport via proton symport, no gene assigned.
- CO2 [extracellular space] ⇌ CO2 [cytosol]. CO2 transporter via diffusion, spontaneous (no gene).
- Deoxyadenosine [extracellular space] + H+ [extracellular space] → Deoxyadenosine [cytosol] + H+ [cytosol]. Deoxyadenosine transport in via proton symport, encoded by WP_076931204.1.
- Deoxycytidine [extracellular space] + H+ [extracellular space] → Deoxycytidine [cytosol] + H+ [cytosol]. Deoxycytidine transport in via proton symport, encoded by WP_076931204.1.
- Deoxyguanosine [extracellular space] + H+ [extracellular space] → Deoxyguanosine [cytosol] + H+ [cytosol]. Deoxyguanosine transport in via proton symport, encoded by WP_076931204.1.
- Deoxyinosine [extracellular space] + H+ [extracellular space] → Deoxyinosine [cytosol] + H+ [cytosol]. Deoxyinosine transport in via proton symport, encoded by WP_076931204.1.
- Deoxyuridine [extracellular space] + H+ [extracellular space] → Deoxyuridine [cytosol] + H+ [cytosol]. Deoxyuridine transport in via proton symport, encoded by WP_076931204.1.
- Ethanolamine [extracellular space] ⇌ Ethanolamine [cytosol]. Ethanolamine transport via diffusion  extracellular, no gene assigned.
- L-Fucose [extracellular space] + H+ [extracellular space] ⇌ L-Fucose [cytosol] + H+ [cytosol]. L-fucose transport via proton symport, encoded by WP_076931843.1.
- D-Glucose [extracellular space] + H+ [extracellular space] → D-Glucose [cytosol] + H+ [cytosol]. D-glucose transport in via proton symport, encoded by WP_076930409.1.
- D-Glyceraldehyde [extracellular space] ⇌ D-Glyceraldehyde [cytosol]. Glyceraldehyde facilitated diffusion, no gene assigned.
- Glycolate [extracellular space] + H+ [extracellular space] ⇌ Glycolate [cytosol] + H+ [cytosol]. Glycolate transport via proton symport, reversible, no gene assigned.
- Guanosine [extracellular space] + H+ [extracellular space] → Guanosine [cytosol] + H+ [cytosol]. Guanosine transport in via proton symport, encoded by WP_076931204.1.
- Reduced glutathione [extracellular space] → Reduced glutathione [cytosol]. Glutathione transport, no gene assigned.
- H2O [extracellular space] ⇌ H2O [cytosol]. H2O transport via diffusion, encoded by WP_076931899.1 (can also be spontaneous).
- Hydrogen sulfide [extracellular space] ⇌ Hydrogen sulfide [cytosol]. H2St, spontaneous (no gene).
- H+ [extracellular space] + L-Idonate [extracellular space] ⇌ H+ [cytosol] + L-Idonate [cytosol]. L-idonate transport via proton symport, reversible (EC 3.6.3), encoded by WP_076929481.1.
- H+ [extracellular space] + Potassium [extracellular space] → H+ [cytosol] + Potassium [cytosol]. Potassium reversible transport  via proton symport, encoded by WP_076930486.1.
- H+ [extracellular space] + Lactose [extracellular space] ⇌ H+ [cytosol] + Lactose [cytosol]. Lactose transport via proton symport, no gene assigned.
- Sodium [cytosol] + H+ [extracellular space] → H+ [cytosol] + Sodium [extracellular space]. Sodium proton antiporter  HNA is 11, encoded by WP_076928598.1 or WP_076931043.1.
- Ammonium [extracellular space] ⇌ Ammonium [cytosol]. Ammonia reversible transport, encoded by WP_076931960.1 (can also be spontaneous).
- NMN [extracellular space] → NMN [cytosol]. NMN permease, encoded by WP_076931096.1.
- Nitric oxide [extracellular space] ⇌ Nitric oxide [cytosol]. NO transport (diffusion), no gene assigned.
- O2 [extracellular space] ⇌ O2 [cytosol]. O2 transport  diffusion, spontaneous (no gene).
- H+ [extracellular space] + Phosphate [extracellular space] ⇌ H+ [cytosol] + Phosphate [cytosol]. Phosphate reversible transport via symport, encoded by WP_076931770.1.
- Ornithine [cytosol] + Putrescine [extracellular space] ⇌ Putrescine [cytosol] + Ornithine [extracellular space]. Putrescine/ornithine antiporter, encoded by WP_076930653.1.
- 2 Sodium [extracellular space] + Sulfate [extracellular space] → 2 Sodium [cytosol] + Sulfate [cytosol]. SO4t4 2, encoded by WP_076930226.1.
- Spermidine [cytosol] + H+ [extracellular space] → H+ [cytosol] + Spermidine [extracellular space]. Spermidine transport out via proton antiport, no gene assigned.
- H+ [extracellular space] + Thiamin [extracellular space] → H+ [cytosol] + Thiamin [cytosol]. Thiamine transport in via proton symport, no gene assigned.
- Uracil [extracellular space] ⇌ Uracil [cytosol]. Uracil transport via facilated diffusion, encoded by WP_076930543.1.
- H+ [extracellular space] + Uridine [extracellular space] → H+ [cytosol] + Uridine [cytosol]. Uridine transport in via proton symport, encoded by WP_076931204.1.
- Xanthine [extracellular space] ⇌ Xanthine [cytosol]. Xanthine reversible transport, no gene assigned.
- H+ [extracellular space] + Xanthosine [extracellular space] ⇌ H+ [cytosol] + Xanthosine [cytosol]. Xanthosine transport in via proton symport, encoded by WP_076931204.1.

Genes: WP_076931765.1, WP_076931204.1, WP_076931843.1, WP_076930409.1, WP_076931899.1, WP_076929481.1, WP_076930486.1, WP_076928598.1, WP_076931043.1, WP_076931960.1, WP_076931096.1, WP_076931770.1, WP_076930653.1, WP_076930226.1, WP_076930543.1